Sulfur relay system - Euwallacea similis
KEGG pathway esim04122
Organism: Euwallacea similis (Eukaryotes > Animals > Insects > Coleoptera)
Derived from the reference map by orthology, which does not show that the pathway is active here.
Class: Genetic Information Processing > Folding, sorting and degradation

Ubiquitin and ubiquitin-like proteins (Ubls) are signalling messengers that control many cellular functions, such as cell proliferation, apoptosis, and DNA repair. It is suggested that Ub-protein modification evolved from prokaryotic sulfurtransfer systems. Molybdenum cofactor (Moco) and thiamin are sulfur-containing cofactors whose biosynthesis includes a key sulfur transfer step that uses unique sulfur carrier proteins, MoaD and ThiS. Ubiquitin, MoaD, and ThiS are all structurally related proteins whose C-termini are activated through adenylation by homologous E1-like enzymes. s2T biosynthesis may share similar chemistry with Moco and thiamin synthesis. In Saccharomyces cerevisiae, Urm1 and Uba4 function as part of a ubl protein conjugation system, though they have sequence homology to bacterial sulfur-transfer enzymes and the ability to function in sulfur transfer.

Interactions and regulation (reference wiring, genes placed by orthology):
Ctu1 activates 136418614 [CTU2].
Nfs1/136412454 [iscS] activates Uba4.
Urm1 activates Uba4.
Mocs2B binds Uba4 and Mocs2A.

Genes:
136412454: cysteine desulfurase IscS-like [K04487; EC 2.8.1.7]
Nfs1 (136413046): (RefSeq) cysteine desulfurase, mitochondrial [K04487; EC 2.8.1.7]
Urm1 (136411727): (RefSeq) ubiquitin-related modifier 1 [K12161]
Uba4 (136419768): (RefSeq) adenylyltransferase and sulfurtransferase MOCS3 isoform X1 [K11996; EC 2.7.7.80, 2.8.1.11]
Ctu1 (136413635): (RefSeq) cytoplasmic tRNA 2-thiolation protein 1 [K14168; EC 2.7.7.-]
136418614: cytoplasmic tRNA 2-thiolation protein 2-A-like [K14169]
Mocs2A (136419852): (RefSeq) molybdopterin synthase sulfur carrier subunit [K21232]
Mocs2B (136419828): (RefSeq) molybdopterin synthase catalytic subunit [K03635; EC 2.8.1.12]
